Photosynthesis > photophosphorylation > chlororespiration > NADH dehydrogenase-like (NDH) complex > electron donor-binding subcomplex E > component NdhT
Lotus japonicus, MapMan bin assignment (MapMan store resource 543)

Identifier: 1.1.8.1.5.2
Parent bin: Photosynthesis > photophosphorylation > chlororespiration > NADH dehydrogenase-like (NDH) complex > electron donor-binding subcomplex E

Genes assigned to this bin (1):
- lotjagi3g1v0557000
